# Protein homeostasis > ubiquitin-proteasome system > ubiquitin-fold protein conjugation > Cullin-based ubiquitylation complexes > CUL4-DDB1 E3 ubiquitin ligase complexes > scaffold component CUL4

Organism: Saccharum spontaneum
Source: MapMan bin assignment (PLAZA 5.0)

Genes assigned to this bin (1):
- Sspon.01G0029760-1A

Identifier: 19.2.2.8.3.1
Parent bin: Protein homeostasis > ubiquitin-proteasome system > ubiquitin-fold protein conjugation > Cullin-based ubiquitylation complexes > CUL4-DDB1 E3 ubiquitin ligase complexes
